Organism: Nocardia panacis. Proteins placed by automatic annotation (unreviewed entries).

Sub-pathway: XMP from IMP
Step 1 of 1: IMP dehydrogenase (EC 1.1.1.205). Genes: guaB (D5S18_23755, A0A3A4K561)
  IMP + NAD(+) + H2O = XMP + NADH + H(+) [RHEA:11708]

Pathway: XMP biosynthesis via de novo pathway (purine metabolism) in Nocardia panacis.
